One subsystem of AGORA2 Collinsella aerofaciens ERR2230112, a genome-scale metabolic model of Collinsella aerofaciens ERR2230112, version 2.01: 21 reactions and 11 genes.

1. alkaline phosphatase (Dihydroneopterin), EC 3.1.3.1
   7,8-dihydroneopterin 3-triphosphate(4-) + 3 H2O => Dihydroneopterin + 2 H+ + 3 phosphate  (cytosol)
   Genes: ERR2230112.contigs.RAST.CDS.314

2. dihydroneopterin aldolase, EC 4.1.2.25
   Dihydroneopterin => 2-Amino-4-hydroxy-6-hydroxymethyl-7,8-dihydropteridine + glycolaldehyde  (cytosol)
   Genes: ERR2230112.contigs.RAST.CDS.315

3. dihydropteroate synthase, EC 2.5.1.15
   2-Amino-4-hydroxy-6-hydroxymethyl-7,8-dihydropteridine + 4-Aminobenzoate => Dihydropteroate + H2O  (cytosol)
   Genes: ERR2230112.contigs.RAST.CDS.1103

4. dihydrofolate synthase, EC 6.3.2.12
   ATP + Dihydropteroate + L-glutamate => ADP + 7,8-Dihydrofolate + H+ + phosphate  (cytosol)
   Genes: ERR2230112.contigs.RAST.CDS.1884 and ERR2230112.contigs.RAST.CDS.1884

5. dihydrofolate reductase, EC 1.5.1.3
   7,8-Dihydrofolate + NADP+ <=> Folate + NADPH  (cytosol)
   Genes: ERR2230112.contigs.RAST.CDS.35

6. Dihydrofolate Reductase, EC 1.5.1.3
   7,8-Dihydrofolate + H+ + NADPH <=> NADP+ + 5,6,7,8-Tetrahydrofolate  (cytosol)
   Genes: ERR2230112.contigs.RAST.CDS.35

7. TetrahydrofolateL-glutamate gamma-ligase (ADP-forming), EC 6.3.2.17
   ATP + L-glutamate + 5,6,7,8-Tetrahydrofolate => ADP + H+ + phosphate + Tetrahydrofolyl-[Glu](2)  (cytosol)
   Genes: ERR2230112.contigs.RAST.CDS.1884 and ERR2230112.contigs.RAST.CDS.1884

8. Formate-Tetrahydrofolate Ligase, EC 6.3.2.17
   ATP + Formate + 5,6,7,8-Tetrahydrofolate => 10-Formyltetrahydrofolate + ADP + phosphate  (cytosol)
   Genes: ERR2230112.contigs.RAST.CDS.758

9. Folylpolyglutamate Synthetase (10Fthf), EC 6.3.2.17
   10-Formyltetrahydrofolate + ATP + 4 L-glutamate => 10-formyltetrahydrofolate-[Glu](5) + ADP + 3 H2O + H+ + phosphate  (cytosol)
   Genes: ERR2230112.contigs.RAST.CDS.1884 and ERR2230112.contigs.RAST.CDS.1884

10. Methenyltetrahydrofolate Cyclohydrolase, EC 3.5.4.9
   H2O + 5,10-Methenyltetrahydrofolate <=> 10-Formyltetrahydrofolate + H+  (cytosol)
   Genes: ERR2230112.contigs.RAST.CDS.758 or (ERR2230112.contigs.RAST.CDS.215 and ERR2230112.contigs.RAST.CDS.215)

11. 2-amino-4-hydroxy-6-hydroxymethyldihydropteridine diphosphokinase, EC 2.7.6.3
   2-Amino-4-hydroxy-6-hydroxymethyl-7,8-dihydropteridine + ATP => 2-Amino-4-hydroxy-6-hydroxymethyl-7,8-dihydropteridine diphosphate + AMP + H+  (cytosol)
   Genes: ERR2230112.contigs.RAST.CDS.315

12. dihydropteroate synthase, EC 2.5.1.15
   2-Amino-4-hydroxy-6-hydroxymethyl-7,8-dihydropteridine diphosphate + 4-Aminobenzoate => Dihydropteroate + Diphosphate  (cytosol)
   Genes: ERR2230112.contigs.RAST.CDS.1103

13. Meso-diaminopimelate D-dehydrogenase, EC 1.4.1.16
   meso-2,6-Diaminoheptanedioate + H2O + NADP+ <=> H+ + L-2-Amino-6-oxopimelate + NADPH + Ammonium  (cytosol)

14. Formiminotetrahydrofolate Cyclodeaminase (Ec 4.3.1.4), EC 3.2.1.18
   5-Formiminotetrahydrofolate + 2 H+ <=> 5,10-Methenyltetrahydrofolate + Ammonium  (cytosol)
   Genes: ERR2230112.contigs.RAST.CDS.216

15. Methylenetetrahydrofolate Dehydrogenase (NADP), EC 1.5.1.5
   5,10-Methylenetetrahydrofolate + NADP+ <=> 5,10-Methenyltetrahydrofolate + NADPH  (cytosol)
   Genes: ERR2230112.contigs.RAST.CDS.215 and ERR2230112.contigs.RAST.CDS.215

16. 5-Formethyltetrahydrofolate Cyclo-Ligase, EC 6.3.3.2
   5-formyltetrahydrofolate(2-) + ATP => ADP + 5,10-Methenyltetrahydrofolate + phosphate  (cytosol)
   Genes: ERR2230112.contigs.RAST.CDS.1534

17. methylenetetrahydrofolate reductase NADPH2, EC 1.5.1.20
   5-Methyltetrahydrofolate + NADP+ <=> 2 H+ + 5,10-Methylenetetrahydrofolate + NADPH  (cytosol)
   Genes: ERR2230112.contigs.RAST.CDS.577

18. GTP 7, 8-8, 9-Dihydrolase, EC 3.5.4.16
   GTP + H2O => Formamidopyrimidine nucleoside triphosphate  (cytosol)
   Genes: ERR2230112.contigs.RAST.CDS.313

19. Formamidopyrimidine Nucleoside Triphosphate 7, 8-8, 9-Dihydrolase, EC 3.5.4.16
   Formamidopyrimidine nucleoside triphosphate + H2O => 2,5-Diaminopyrimidine nucleoside triphosphate + Formate + H+  (cytosol)
   Genes: ERR2230112.contigs.RAST.CDS.313

20. GTP 7, 8-8, 9-Dihydrolase, EC 3.5.4.16
   2,5-Diaminopyrimidine nucleoside triphosphate => 2,5-Diamino-6-(5-triphosphoryl-3,4-trihydroxy-2-oxopentyl)- amino-4-oxopyrimidine  (cytosol)
   Genes: ERR2230112.contigs.RAST.CDS.313

21. 2-Amino-4-Hydroxy-6- (Erythro-1, 2, 3-Trihydroxypropyl) Dihydropteridine Triphosphate 7, 8-8, 9-Dihydrolase, EC 3.5.4.16
   7,8-dihydroneopterin 3-triphosphate(4-) + H2O => 2,5-Diamino-6-(5-triphosphoryl-3,4-trihydroxy-2-oxopentyl)- amino-4-oxopyrimidine  (cytosol)
   Genes: ERR2230112.contigs.RAST.CDS.313

Genes: ERR2230112.contigs.RAST.CDS.314, ERR2230112.contigs.RAST.CDS.35, ERR2230112.contigs.RAST.CDS.1884, ERR2230112.contigs.RAST.CDS.315, ERR2230112.contigs.RAST.CDS.1103, ERR2230112.contigs.RAST.CDS.216, ERR2230112.contigs.RAST.CDS.1534, ERR2230112.contigs.RAST.CDS.758, ERR2230112.contigs.RAST.CDS.577, ERR2230112.contigs.RAST.CDS.215, ERR2230112.contigs.RAST.CDS.313

Subsystem: Folate metabolism